Organism: Trifolium subterraneum. Proteins placed by automatic annotation (unreviewed entries).

Member: linoleate 9S-lipoxygenase (EC 1.13.11.58). Genes: TSUD_46420 (A0A2Z6ME74), TSUD_111370 (A0A2Z6MYU3), TSUD_351080 (A0A2Z6NBM8), TSUD_350950 (A0A2Z6NE54), TSUD_408790 (A0A2Z6P139), TSUD_410140 (A0A2Z6P2I2), TSUD_408810 (A0A2Z6P6F5), TSUD_351110 (A0A2Z6PIY5), TSUD_403920 (A0A2Z6PLM0), TSUD_414390 (A0A2Z6PW54)
  (9Z,12Z)-octadecadienoate + O2 = (9S)-hydroperoxy-(10E,12Z)-octadecadienoate [RHEA:30291]
Other members. Genes: TSUD_358510 (A0A2Z6MKE0), TSUD_401920 (A0A2Z6NQJ7), TSUD_410130 (A0A2Z6P789), TSUD_408780 (A0A2Z6PGR0), TSUD_191490 (A0A2Z6PI17), TSUD_408800 (A0A2Z6PIB8)

Pathway: oxylipin biosynthesis (lipid metabolism) in Trifolium subterraneum.
